EMBL GEMs Jeotgalicoccus psychrophilus DSM 19085, a genome-scale metabolic model of Jeotgalicoccus psychrophilus DSM 19085: subsystems with one or two reactions
The model file names no subsystems; reactions are grouped by the subsystem or pathway that their identifiers have in BiGG, VMH, KEGG or MetaCyc, so a group may be only a fragment of its pathway.

1 2 Propanediol Catabolism
1. R Propane 1 2 diol dehydratase (12PPDRDH)
   (R)-Propane-1,2-diol => H2O + Propanal  (cytosol)
2. Methylmalonate-semialdehyde dehydrogenase (propanol) (MMSAD2), EC 1.2.1.87
   CoA + NAD+ + Propanal <=> H+ + NADH + Propanoyl-CoA  (cytosol)

Benzoate degradation
1. 3-oxoadipyl-CoA thiolase (3OXCOAT), EC 2.3.1.174
   CoA + 3-Oxoadipyl-CoA => Acetyl-CoA + Succinyl-CoA  (cytosol)
   Genes: WP_026858688.1

Urea cycle and metabolism of amino groups
1. 4-Aminobutyraldehyde:NAD+ oxidoreductase (4ABUTD), EC 1.2.1.3
   4-Aminobutanal + H2O + NADP+ => 4-Aminobutanoate + 2 H+ + NADPH  (cytosol)
   Genes: WP_026859215.1

Tyrosine metabolism
1. 4 carboxy 2 hydroxymuconate 6 semialdehyde dehydrogenase (4C2HM6SADH), EC 1.2.1.60
   H2O + NAD+ + 2-Hydroxy-5-carboxymethylmuconate-Semialdehyde => 2 H+ + NADH + 5-Carboxymethyl-2-hydroxymuconate  (cytosol)
2. 2-hydroxyhepta-2,4-diene-1,7-dioate isomerase (HHDDI)
   2-Hydroxyhepta-2-4-dienedioate <=> 2-Oxohept-3-ene-1,7-dioate  (cytosol)
   Genes: WP_026858870.1

Aminosugars metabolism
1. Phosphoacetylglucosamine mutase (ACGAMPM), EC 5.4.2.3
   N-Acetyl-D-glucosamine 6-phosphate <=> N-Acetyl-D-glucosamine 1-phosphate  (cytosol)

Propanoate metabolism
1. Acetyl-CoA synthase (propionate) (ACS2), EC 6.2.1.17
   ATP + CoA + Propionate (n-C3:0) => AMP + Propanoyl-CoA + Diphosphate  (cytosol)
   Genes: WP_026859652.1

Alternate Carbon, Butanediol Metabolism
1. Acetoin dehydrogenase (ACTD2)
   CoA + NAD+ + R Acetoin => Acetaldehyde + Acetyl-CoA + H+ + NADH  (cytosol)
   Genes: WP_026859649.1 and WP_026859650.1 and WP_026859651.1

Nucleotides
1. Adenylate kinase (d form) (ADKd)
   DAMP + DATP <=> 2 DADP  (cytosol)
   Genes: WP_026859088.1

TCA cycle
1. Pyruvate dehydrogenase (dihydrolipoamide dehydrogenase) reversible (PDHcr), EC 1.8.1.4
   NAD+ + Dihydrolipoamide => H+ + NADH + Lipoamide  (cytosol)
   Genes: WP_026858107.1 or WP_026858518.1
2. Oxoglutarate dehydrogenase (lipoamide) (AKGDa), EC 1.2.4.2
   2-Oxoglutarate + H+ + Lipoamide <=> CO2 + S Succinyldihydrolipoamide  (cytosol)
   Genes: WP_026858029.1

Amino Acid Metabolism
1. L-alanine dehydrogenase (ALAD_L), EC 1.4.1.1
   L-Alanine + H2O + NAD+ => H+ + NADH + Ammonium + Pyruvate  (cytosol)
   Genes: WP_026859693.1
2. Ornithine transacetylase (ORNTAC), EC 2.3.1.35
   N2-Acetyl-L-ornithine + L-Glutamate <=> N-Acetyl-L-glutamate + Ornithine  (cytosol)
   Genes: WP_035785146.1 or WP_051238970.1

Glycerolipid metabolism
1. Alcohol dehydrogenase  glycerol  NADP (ALCD19y), EC 1.1.1.72
   D-Glyceraldehyde + H+ + NADPH => Glycerol + NADP+  (cytosol)
   Genes: WP_026858569.1 or WP_026859436.1
2. D-Glyceraldehyde dehydrogenase (GLYALDDr), EC 1.2.1.3
   D-Glyceraldehyde + H2O + NAD+ => (R)-Glycerate + 2 H+ + NADH  (cytosol)
   Genes: WP_026858996.1 or WP_026859166.1 or WP_026859215.1

Redox Metabolism
1. Aldehyde dehydrogenase  formaldehyde  NAD (ALDD1), EC 1.2.1.46
   Formaldehyde + H2O + NAD+ => Formate + 2 H+ + NADH  (cytosol)
   Genes: WP_026858996.1

Urea cycle/amino group metabolism
1. Arginase (ARGN), EC 3.5.3.1
   L-Arginine + H2O => Ornithine + Urea  (cytosol)
   Genes: WP_026858843.1

Lipid & Cell Wall Metabolism
1. CDP-Diacylglycerol pyrophostatase (Saureus) (CDAPPA_SA)
   H2O + 0.02 CDPdiacylglycerol (Saureus) => CMP + 2 H+ + 0.02 Phosphatidate (Saureus)  (cytosol)
2. CDP-Diacylglycerol synthetase (Saureus) (DASYN_SA)
   CTP + H+ + 0.02 Phosphatidate (Saureus) <=> Diphosphate + 0.02 CDPdiacylglycerol (Saureus)  (cytosol)
   Genes: WP_026858396.1

Other Amino Acid Metabolism
1. Choline dehydrogenase (CHOLD), EC 1.1.1.1
   Choline + NAD+ => Betaine aldehyde + H+ + NADH  (cytosol)
   Genes: WP_084135715.1
2. D amino acid oxidase (DALAOX), EC 1.4.3.3
   D-Alanine + H2O + O2 => Hydrogen peroxide + Ammonium + Pyruvate  (cytosol)
   Genes: WP_026859004.1

Folate biosynthesis
1. Dihydroneopterin aldolase (DHNPA_1)
   Dihydroneopterin => Glycolaldehyde + 2 Amino 4 hydroxy 6 hydroxymethyl 7 8 dihydropteridine  (cytosol)
   Genes: WP_026860112.1 or WP_035785988.1
2. PABB, EC 2.6.1.85
   Chorismate + Ammonium => 4-amino-4-deoxychorismate + H2O  (cytosol)
   Genes: WP_084135840.1

Riboflavin metabolism
1. GTP cyclohydrolase II (GTPCII)
   GTP + 3 H2O => Formate + 2 H+ + Diphosphate + 2 5 Diamino 6 hydroxy 4 5 phosphoribosylamino pyrimidine  (cytosol)
   Genes: WP_026859457.1
2. Diaminohydroxyphosphoribosylaminopyrimidine deaminase (DHPPDA)
   H+ + H2O + 2 5 Diamino 6 hydroxy 4 5 phosphoribosylamino pyrimidine => 5-Amino-6-(5'-phosphoribosylamino)uracil + Ammonium  (cytosol)
   Genes: WP_035785520.1

Polyprenyl Metabolism
1. Decaprenyl synthase (DPPS), EC 2.5.1.91
   Farnesyl diphosphate + 7 Isopentenyl diphosphate => 7 Diphosphate + All trans Decaprenyl diphosphate  (cytosol)
2. Undecaprenyl-diphosphate synthase (UDPDPS)
   Isopentenyl diphosphate + All trans Decaprenyl diphosphate => Diphosphate + Undecaprenyl diphosphate  (cytosol)
   Genes: WP_026858397.1

Fatty acid activation
1. Fatty acid  CoA ligase  hexadecanoate (FACOAL160), EC 6.2.1.3
   ATP + CoA + Hexadecanoate (n-C16:0) => AMP + Palmitoyl-CoA (n-C16:0CoA) + Diphosphate  (cytosol)
   Genes: WP_026859588.1

Phosphate and sulfur
1. FMN dependent monooxygenase  hexanesulfonate (FDMO3_1)
   O2 + Flavin mononucleotide reduced + Hexanesulfonate => FMN + H+ + H2O + Sulfite + Hexanal  (cytosol)
2. FMN dependent monooxygenase  taurine (FDMO4_1)
   O2 + Taurine + Flavin mononucleotide reduced => FMN + H+ + H2O + Sulfite + Aminoacetaldehyde  (cytosol)

Energy Metabolism
1. Quinon:iron(III) oxidoreductase (FERIRDe)
   2 Fe3+ [extracellular space] + Ubiquinol [cytosol] => 2 Fe2+ [extracellular space] + 2 H+ [extracellular space] + Ubiquinone [cytosol]

One carbon pool by folate
1. Glycine cleavage complex (GCCb), EC 2.1.2.10
   5,6,7,8-Tetrahydrofolate + S Aminomethyldihydrolipoylprotein => 5,10-Methylenetetrahydrofolate + Ammonium + Dihydrolipolprotein  (cytosol)
   Genes: WP_026858131.1 and WP_026859944.1

Glutamate metabolism
1. Glutamine synthetase (GLNS), EC 6.3.1.2
   ATP + L-Glutamate + Ammonium => ADP + L-Glutamine + H+ + Phosphate  (cytosol)
   Genes: WP_026859123.1
2. Glutamate dehydrogenase  NAD (GLUDxi), EC 1.4.1.4
   L-Glutamate + H2O + NAD+ => 2-Oxoglutarate + H+ + NADH + Ammonium  (cytosol)
   Genes: WP_026859987.1

Putative Transporters
1. 4-aminobutyrate/glutamate antiport (GLUABUTt7)
   4-Aminobutanoate [cytosol] + L-Glutamate [extracellular space] <=> L-Glutamate [cytosol] + 4-Aminobutanoate [extracellular space]
2. 3-hydroxycinnamic acid transport via proton symport, reversible (HCINNMt2r)
   3-hydroxycinnamic acid [extracellular space] + H+ [extracellular space] <=> 3-hydroxycinnamic acid [cytosol] + H+ [cytosol]

Glyoxylate Metabolism
1. Glycerate kinase (GLYCK), EC 2.7.1.31
   ATP + (R)-Glycerate => 3-Phospho-D-glycerate + ADP + H+  (cytosol)
   Genes: WP_026858979.1

Calvin cycle/Pentose phosphate pathway
1. Glyoxalase I; Ni-dependent (GLYOX_1), EC 4.4.1.5
   (R)-S-Lactoylglutathione <=> Reduced glutathione + Methylglyoxal  (cytosol)
   Genes: WP_026859205.1

Glutathione metabolism
1. Glutathione peridoxase (GTHPi), EC 1.11.1.9
   2 Reduced glutathione + Hydrogen peroxide => Oxidized glutathione + 2 H2O  (cytosol)
   Genes: WP_026858359.1 or WP_026859431.1

Lipids
1. B-ketoacyl synthetase (n-C14:0) (KAS2), EC 2.3.1.41
   Acetyl-CoA + 17 H+ + 6 Malonyl-CoA + 12 NADPH => 6 CO2 + 7 CoA + 5 H2O + 12 NADP+ + Tetradecanoate (n-C14:0)  (cytosol)
   Genes: WP_026860015.1 and WP_026860016.1

Fatty acid elongation
1. B-ketoacyl synthetase (palmitate, n-C16:0) (KAS8), EC 2.3.1.85
   Acetyl-CoA + 20 H+ + 7 Malonyl-CoA + 14 NADPH => 7 CO2 + 8 CoA + 6 H2O + Hexadecanoate (n-C16:0) + 14 NADP+  (cytosol)
   Genes: WP_026860015.1 and WP_026860016.1

Channel-type facilitator
1. Potassium transport out via proton antiport (Kt3r)
   Potassium [cytosol] + H+ [extracellular space] => H+ [cytosol] + Potassium [extracellular space]
   Genes: WP_026859976.1 or WP_026859977.1 or WP_026859980.1 or WP_026859982.1 or WP_051239076.1

Murein Recycling
1. L-alanyl-gamma-L-glutamate peptidase (LALGP), EC 3.4.13.18
   L-alanine-L-glutamate + H2O => L-Alanine + L-Glutamate  (cytosol)
   Genes: WP_026858102.1

Starch and sucrose metabolism
1. Alpha glucosidase (MALT), EC 3.2.1.20
   H2O + Maltose => 2 D-Glucose  (cytosol)
   Genes: WP_026860000.1

Inositol phosphate metabolism
1. Myo Inositol 1 phosphate synthase (MI1PS), EC 5.5.1.4
   D-Glucose 6-phosphate => 1D-myo-Inositol 1-phosphate  (cytosol)

Wood Ljungadhl Pathway
1. 5,10-methylenetetrahydrofolate reductase (Ferredoxin) Electron bifurcating (MTHFR5)
   H+ + 5,10-Methylenetetrahydrofolate + 2 NADH + Ferredoxin (oxidized form 4:2) <=> 5-Methyltetrahydrofolate + 2 NAD+ + Ferredoxin (reduced form 4:2)  (cytosol)

Nicotinate and nicotinamide metabolism
1. NAPRTase (NAPRT), EC 2.4.2.11
   H+ + Nicotinate + 5-Phospho-alpha-D-ribose 1-diphosphate => Nicotinate D-ribonucleotide + Diphosphate  (cytosol)
   Genes: WP_026858668.1

Biomass and maintenance functions
1. Nucleoside-triphosphatase (ATP) (NTP1), EC 3.6.4.9
   ATP + H2O => ADP + H+ + Phosphate  (cytosol)
   Genes: WP_026858190.1 or WP_026858438.1 or WP_026860108.1
2. ATP maintenance requirement (ATPM), EC 3.6.1.15, 3.6.1.3, 3.6.1.5
   ATP + H2O => ADP + H+ + Phosphate  (cytosol)
   Genes: none (spontaneous)

Central Metabolism
1. 3-oxoacid CoA-transferase (Succinyl-CoA: acetoacetate) (OCOAT1), EC 2.8.3.5
   Acetoacetate + Succinyl-CoA => Acetoacetyl-CoA + Succinate  (cytosol)
   Genes: WP_026858689.1 and WP_026858690.1

Photorespiration/Glyoxylate Degredation
1. Oxalate decarboxylase (OXADC), EC 4.1.1.2
   H+ + Oxalate => CO2 + Formate  (cytosol)
   Genes: WP_026858857.1

Respiration
1. Polyphosphate kinase (PPK2r)
   ATP + Diphosphate => ADP + Inorganic triphosphate  (cytosol)
   Genes: WP_026858908.1 or WP_026860183.1
2. Polyphosphate kinase (PPKr)
   ATP + Phosphate => ADP + Diphosphate  (cytosol)
   Genes: WP_026858908.1

Vitamins and Cofactor Biosynthesis
1. Phosphopantothenate-cysteine ligase (PPNCL), EC 6.3.2.5
   D-4'-Phosphopantothenate + CTP + L-Cysteine => N-((R)-4-Phosphopantothenoyl)-L-cysteine + CDP + H+ + Phosphate  (cytosol)
   Genes: WP_026858446.1

Vitamin B6 metabolism
1. Pyridoxine oxidase (PYDXNO), EC 1.4.3.5
   O2 + Pyridoxine => Hydrogen peroxide + Pyridoxal  (cytosol)
   Genes: WP_051238990.1

Pyridoxine Metabolism
1. Pyridoxal oxidase (PYDXO), EC 1.4.3.5
   2 Hydrogen peroxide + Pyridoxamine => 2 H2O + Ammonium + 0.5 O2 + Pyridoxal  (cytosol)
   Genes: WP_051238990.1

Raffinose Metabolism
1. Raffinose hydrolyzing enzyme (RAFH), EC 3.2.1.26
   H2O + Raffinose => D-Fructose + Melibiose  (cytosol)
   Genes: WP_026858552.1

Alanine, aspartate and glutamate metabolism
1. Serine-pyruvate aminotransferase (SPTc), EC 2.6.1.51
   Pyruvate + L-Serine <=> L-Alanine + Hydroxypyruvate  (cytosol)

SUCC transport
1. Succinate transport via ABC system (SUCCabc)
   ATP [cytosol] + H2O [cytosol] + Succinate [extracellular space] => ADP [cytosol] + H+ [cytosol] + Phosphate [cytosol] + Succinate [cytosol]
   Genes: WP_026858860.1

SUC transport
1. Sucrose transport in via ABC transport (SUCRabc)
   ATP [cytosol] + H2O [cytosol] + Sucrose [extracellular space] => ADP [cytosol] + H+ [cytosol] + Phosphate [cytosol] + Sucrose [cytosol]

Cofactor and Prosthetic Group Metabolism
1. Hydrogen peroxide reductase (thioredoxin) (THIORDXi), EC 1.11.1.16
   Hydrogen peroxide + Reduced thioredoxin => 2 H2O + Oxidized thioredoxin  (cytosol)
   Genes: (WP_026858089.1 and WP_026858742.1) or (WP_026858742.1 and WP_026859731.1)

Thiamine metabolism
1. Thiaminase (TMN), EC 3.5.99.2
   H2O + Thiamin => 4-Amino-5-hydroxymethyl-2-methylpyrimidine + 4-Methyl-5-(2-hydroxyethyl)-thiazole + H+  (cytosol)
   Genes: WP_026858874.1

Tryptophan metabolism
1. Tryptophan transaminase (TRPTA), EC 2.6.1.27
   2-Oxoglutarate + L-Tryptophan <=> L-Glutamate + Indolepyruvate  (cytosol)
   Genes: WP_026858793.1

Aminosugar metabolism
1. UDP-N-acetyl-D-glucosamine 2-epimerase (Hydrolysis) (UAG2EMA), EC 5.1.3.7
   H2O + UDP-N-acetyl-D-glucosamine => N-Acetyl-D-mannosamine + H+ + UDP  (cytosol)
   Genes: WP_026859258.1